A KEGG organism pathway
Organism: Mycobacterium pseudoshottsii (Prokaryotes > Bacteria > Actinomycetota > Mycobacterium)
The steps and any description are KEGG's general ones. This genome's genes are matched to them by orthology.

[Reaction sequence 1 (genes listed for only part of it)]
1) L-Methionine => S-Adenosyl-L-methionine. Orthophosphate + Diphosphate + S-Adenosyl-L-methionine <=> ATP + L-Methionine + H2O (R00177, EC 2.5.1.6). Catalysed by S-adenosylmethionine synthetase: metK (MPSD_22320).
2) S-Adenosyl-L-methionine => S-Adenosyl-L-homocysteine. Reaction R04858. No gene is listed for this step.
3) S-Adenosyl-L-homocysteine => L-Homocysteine. S-Adenosyl-L-homocysteine + H2O <=> Adenosine + L-Homocysteine (R00192, EC 3.13.2.1). Catalysed by adenosylhomocysteinase: ahcY (MPSD_14730).
4) L-Serine + L-Homocysteine => L-Cystathionine. L-Serine + L-Homocysteine <=> L-Cystathionine + H2O (R01290, EC 4.2.1.22). Catalysed by cystathionine beta-synthase: cbs (MPSD_45330).

[Reaction sequence 2 (genes listed for only part of it)]
1) Tetrahydrofolate <=> 5,10-Methylenetetrahydrofolate. 5,10-Methylenetetrahydrofolate + Glycine + H2O <=> Tetrahydrofolate + L-Serine (R00945, EC 2.1.2.1). Catalysed by glycine hydroxymethyltransferase: glyA1 (MPSD_45170), glyA2 (MPSD_53950).
2) 5,10-Methylenetetrahydrofolate <=> 5,10-Methenyltetrahydrofolate. 5,10-Methylenetetrahydrofolate + NADP+ <=> 5,10-Methenyltetrahydrofolate + NADPH (R01220, EC 1.5.1.5). Catalysed by methylenetetrahydrofolate dehydrogenase (NADP+) / methenyltetrahydrofolate cyclohydrolase: folD (MPSD_13290).
3) 5,10-Methenyltetrahydrofolate <=> 10-Formyltetrahydrofolate. 5,10-Methenyltetrahydrofolate + H2O <=> 10-Formyltetrahydrofolate + H+ (R01655, EC 3.5.4.9). Catalysed by methylenetetrahydrofolate dehydrogenase (NADP+) / methenyltetrahydrofolate cyclohydrolase: folD.
4) 10-Formyltetrahydrofolate <=> Tetrahydrofolate. Reaction R00943. No gene is listed for this step.

[Further reactions]
  5-Methyltetrahydrofolate <=> Tetrahydrofolate. 5-Methyltetrahydrofolate + L-Homocysteine <=> Tetrahydrofolate + L-Methionine (R00946, EC 2.1.1.13). Catalysed by 5-methyltetrahydrofolate--homocysteine methyltransferase: MPSD_50070.
  Tetrahydrofolate <=> 5,10-Methylenetetrahydrofolate. [Protein]-S8-aminomethyldihydrolipoyllysine + Tetrahydrofolate <=> Dihydrolipoylprotein + 5,10-Methylenetetrahydrofolate + Ammonia (R04125, EC 2.1.2.10). Catalysed by glycine cleavage system T protein (aminomethyltransferase): gcvT_1 (MPSD_33380), gcvT_2 (MPSD_53930).
  5,10-Methylenetetrahydrofolate <=> Dihydrofolate. dUMP + 5,10-Methylenetetrahydrofolate <=> Dihydrofolate + dTMP (R02101, EC 2.1.1.45). Catalysed by thymidylate synthase: thyA (MPSD_19700).
  Dihydrofolate <=> Tetrahydrofolate. Tetrahydrofolate + NAD+ <=> Dihydrofolate + NADH + H+ (R00936, EC 1.5.1.3). Catalysed by dihydrofolate reductase: folA (MPSD_19710).
  Dihydrofolate <=> Tetrahydrofolate. Tetrahydrofolate + NADP+ <=> Dihydrofolate + NADPH + H+ (R00939, EC 1.5.1.3). Catalysed by dihydrofolate reductase: folA.
  5,10-Methylenetetrahydrofolate <=> Tetrahydrofolate. 5,10-Methylenetetrahydrofolate + dUMP + NADPH + H+ <=> Tetrahydrofolate + dTMP + NADP+ (R06613, EC 2.1.1.148). Catalysed by thymidylate synthase (FAD): thyX (MPSD_19750).
  5,10-Methenyltetrahydrofolate => Folinic acid. Folinic acid <=> 5,10-Methenyltetrahydrofolate + H2O (R02300, EC 2.1.2.10). Catalysed by glycine cleavage system T protein (aminomethyltransferase): gcvT_1, gcvT_2.
  Folinic acid => 5,10-Methenyltetrahydrofolate. ATP + Folinic acid + H+ <=> ADP + Orthophosphate + 5,10-Methenyltetrahydrofolate (R02301, EC 6.3.3.2). Catalysed by 5-formyltetrahydrofolate cyclo-ligase: MPSD_46750.
  5,10-Methenyltetrahydrofolate => Tetrahydrofolate. 5'-Phosphoribosylglycinamide + 5,10-Methenyltetrahydrofolate + H2O <=> 5'-Phosphoribosyl-N-formylglycinamide + Tetrahydrofolate (R04326, EC 2.1.2.2). Catalysed by phosphoribosylglycinamide formyltransferase 1: purN (MPSD_46940).
  10-Formyltetrahydrofolate => Tetrahydrofolate. 10-Formyltetrahydrofolate + H2O <=> Formate + Tetrahydrofolate (R00944, EC 3.5.1.10). Catalysed by formyltetrahydrofolate deformylase: purU (MPSD_40850).
  10-Formyltetrahydrofolate <=> Tetrahydrofolate. 10-Formyltetrahydrofolate + 5'-Phosphoribosylglycinamide <=> Tetrahydrofolate + 5'-Phosphoribosyl-N-formylglycinamide (R04325, EC 2.1.2.2). Catalysed by phosphoribosylglycinamide formyltransferase 1: purN.
  10-Formyltetrahydrofolate <=> Tetrahydrofolate. 10-Formyltetrahydrofolate + 1-(5'-Phosphoribosyl)-5-amino-4-imidazolecarboxamide <=> Tetrahydrofolate + 1-(5'-Phosphoribosyl)-5-formamido-4-imidazolecarboxamide (R04560, EC 2.1.2.3). Catalysed by phosphoribosylaminoimidazolecarboxamide formyltransferase / IMP cyclohydrolase: purH (MPSD_46930).
  Folate => Tetrahydrofolate. Tetrahydrofolate + 2 NAD+ <=> Folate + 2 NADH + 2 H+ (R00937, EC 1.5.1.3). Catalysed by dihydrofolate reductase: folA.
  Folate => Tetrahydrofolate. Tetrahydrofolate + 2 NADP+ <=> Folate + 2 NADPH + 2 H+ (R00940, EC 1.5.1.3). Catalysed by dihydrofolate reductase: folA.
  Folate <=> Dihydrofolate. Dihydrofolate + NAD+ <=> Folate + NADH + H+ (R02235, EC 1.5.1.3). Catalysed by dihydrofolate reductase: folA.
  Folate <=> Dihydrofolate. Dihydrofolate + NADP+ <=> Folate + NADPH + H+ (R02236, EC 1.5.1.3). Catalysed by dihydrofolate reductase: folA.

[Other genes on the map]
  gcvP_1 (MPSD_27850): glycine cleavage system P protein (glycine dehydrogenase) [K00281; EC 1.4.4.2]
  gcvP_2 (MPSD_53920): glycine cleavage system P protein (glycine dehydrogenase) [K00281; EC 1.4.4.2]
  lpdC (MPSD_09090): dihydrolipoyl dehydrogenase [K00382; EC 1.8.1.4]
  gcvH_1 (MPSD_27800): glycine cleavage system H protein [K02437]
  gcvH_2 (MPSD_53940): glycine cleavage system H protein [K02437]

The pathway described above: One carbon pool by folate - Mycobacterium pseudoshottsii
KEGG pathway mpse00670
Class: Metabolism > Metabolism of cofactors and vitamins

[Modules complete in this genome]
  Glycine cleavage system (M00621)
